Coenzyme metabolism > prenylquinone biosynthesis > plastoquinone biosynthesis > accessory protein activities > regulatory protein (PGR6) of plastoquinone homeostasis
Physcomitrium patens, MapMan bin assignment (MapMan store resource 542)

Identifier: 7.8.4.3.1
Parent bin: Coenzyme metabolism > prenylquinone biosynthesis > plastoquinone biosynthesis > accessory protein activities

Genes assigned to this bin (1):
- pp3c10_18310v3.1
